A KEGG organism pathway
Organism: Bacillus caldolyticus (Prokaryotes > Bacteria > Bacilli > Geobacillus)
Derived from the reference map by orthology, which does not show that the pathway is active here.

## Reaction sequence 1
1) Nitrate <=> Nitrite. Nitrite + Acceptor + H2O <=> Nitrate + Reduced acceptor (R00798, EC 1.7.99.-). Catalysed by nitrate reductase / nitrite oxidoreductase, alpha subunit: CWI35_01055; nitrate reductase / nitrite oxidoreductase, beta subunit: narH (CWI35_01050); assimilatory nitrate reductase catalytic subunit: CWI35_00850; nitrate reductase gamma subunit: narI (CWI35_01040).
2) Nitrite => Ammonia. Ammonia + 3 NAD+ + 2 H2O <=> Nitrite + 3 NADH + 3 H+ (R00787, EC 1.7.1.4). Catalysed by nitrite reductase [NAD(P)H] small subunit: nirD (CWI35_00845); nitrite reductase [NAD(P)H] large subunit: CWI35_00840. Alternatively: Ammonia + 3 NADP+ + 2 H2O <=> Nitrite + 3 NADPH + 3 H+ (R00789, EC 1.7.1.4). Catalysed by nitrite reductase [NAD(P)H] small subunit: nirD; nitrite reductase [NAD(P)H] large subunit: CWI35_00840.

## Further reactions
- Nitric oxide => Nitrous oxide. 2 Nitric oxide + 2 Ferrocytochrome c + 2 H+ <=> Nitrous oxide + 2 Ferricytochrome c + H2O (R00294, EC 1.7.2.5). Catalysed by nitric oxide reductase subunit B: CWI35_06380.
- Nitrate => Nitrite. Nitrate + Hydroquinone <=> Nitrite + Quinone + H2O (R09497, EC 1.7.5.1). Catalysed by nitrate reductase / nitrite oxidoreductase, alpha subunit: CWI35_01055; nitrate reductase / nitrite oxidoreductase, beta subunit: narH; nitrate reductase gamma subunit: narI.
- Ammonia => L-Glutamine. ATP + L-Glutamate + Ammonia <=> ADP + Orthophosphate + L-Glutamine (R00253, EC 6.3.1.2). Catalysed by glutamine synthetase: glnA (CWI35_01925), glnA (CWI35_03585).
- L-Glutamate <=> Ammonia. L-Glutamate + NAD+ + H2O <=> 2-Oxoglutarate + Ammonia + NADH + H+ (R00243, EC 1.4.1.2). Catalysed by glutamate dehydrogenase: CWI35_09435, CWI35_17235.
- L-Glutamate <=> Ammonia. L-Glutamate + NADP+ + H2O <=> 2-Oxoglutarate + Ammonia + NADPH + H+ (R00248, EC 1.4.1.13). Catalysed by glutamate synthase (NADPH) large chain: CWI35_03070; glutamate synthase (NADPH) small chain: CWI35_03065.
- L-Glutamine => L-Glutamate. 2 L-Glutamate + NADP+ <=> L-Glutamine + 2-Oxoglutarate + NADPH + H+ (R00114, EC 1.4.1.13). Catalysed by glutamate synthase (NADPH) large chain: CWI35_03070; glutamate synthase (NADPH) small chain: CWI35_03065.
- 2-Nitropropane => Nitrite. Ethylnitronate + Oxygen + Reduced FMN <=> Acetaldehyde + Nitrite + FMN + H2O (R00025, EC 1.13.12.16). Catalysed by nitronate monooxygenase: CWI35_00810.

## Other genes on the map
- CWI35_06315: NarK/NasA family nitrate transporter [K02575]
- CWI35_00855: NarK/NasA family nitrate transporter [K02575]

This pathway is Nitrogen metabolism - Bacillus caldolyticus.
KEGG pathway bcal00910
Class: Metabolism > Energy metabolism

## Modules complete in this genome
- Assimilatory nitrate reduction, nitrate => ammonia (M00531)
